Organism: Acer truncatum
Source: MapMan bin assignment (PLAZA 5.0)

Genes assigned to this bin (1):
- Atru.chr10.1680

MapMan bin: Protein homeostasis > autophagy > phagophore expansion > ATG8/12-activating E1 protein (ATG7)
Identifier: 19.3.3.2
Parent bin: Protein homeostasis > autophagy > phagophore expansion
